Pathway: Novobiocin biosynthesis - Pseudomonas kurunegalensis
KEGG pathway pkk00401
Organism: Pseudomonas kurunegalensis (Prokaryotes > Bacteria > other Gammaproteobacteria > Pseudomonas)
Derived from the reference map by orthology, which does not show that the pathway is active here.
Class: Metabolism > Biosynthesis of other secondary metabolites

Reactions
L-Tyrosine <=> 3-(4-Hydroxyphenyl)pyruvate. L-Tyrosine + 2-Oxoglutarate <=> 3-(4-Hydroxyphenyl)pyruvate + L-Glutamate (R00734, EC 2.6.1.1, 2.6.1.57, 2.6.1.9). Catalysed by aspartate aminotransferase: QQ992_12890, QQ992_14555, QQ992_15870; histidinol-phosphate aminotransferase: hisC (QQ992_05105), QQ992_19455; aromatic-amino-acid transaminase: QQ992_07800, QQ992_11255, QQ992_12800, QQ992_17740.
Prephenate => 3-(4-Hydroxyphenyl)pyruvate. Prephenate + NAD+ <=> 3-(4-Hydroxyphenyl)pyruvate + CO2 + NADH + H+ (R01728, EC 1.3.1.12). Catalysed by cyclohexadieny/prephenate dehydrogenase / 3-phosphoshikimate 1-carboxyvinyltransferase: QQ992_06925.
